Glycerol degradation via glycerol kinase pathway in Yoonia litorea

Class: Polyol metabolism. Proteins placed by automatic annotation (unreviewed entries).

Sub-pathway: sn-glycerol 3-phosphate from glycerol
Step 1 of 1: glycerol kinase (EC 2.7.1.30). Genes: glpK (SAMN05444714_1377, A0A1I6M8U9)
  glycerol + ATP = sn-glycerol 3-phosphate + ADP + H(+) [RHEA:21644]
